One subsystem of Bipolaris sorokiniana CarveFungi after stoichiometry correction (JorgeAEP/JorgeEspejel_MasterThesis), a genome-scale metabolic model of Bipolaris sorokiniana: 7 reactions and 6 genes.
The model file names no subsystems; reactions are grouped by the subsystem or pathway that their identifiers have in BiGG, VMH, KEGG or MetaCyc, so a group may be only a fragment of its pathway.

- L-2-aminoadipate 6-semialdehyde + L-glutamate + H+ + NADPH(4-) -> H2O + NADP(3-) + L-saccharopinate in the cytosol. N6-(L-1.3-Dicarboxypropyl)-L-lysine:NADP+ oxidoreductase (1.5.1.10), encoded by XP_007697349.1.
- H2O + NAD(1-) + L-saccharopinate -> 2-oxoglutarate + H+ + L-lysinium + NADH(2-) in the cytosol. N6-(L-1.3-Dicarboxypropyl)-L-lysine:NAD+ oxidoreductase (L-lysine-forming) (1.5.1.7), encoded by XP_007701613.1.
- acetyl-CoA(4-) + 2-oxoglutarate + H2O -> coenzyme A(4-) + H+ + (2R)-homocitrate(3-) in the cytosol. acetyl-CoA:2-oxoglutarate C-acetyltransferase (thioester-hydrolysing. carboxymethyl forming) (2.3.3.14), encoded by XP_007694328.1.
- 2-oxoadipate(2-) + L-glutamate <-> L-2-aminoadipate(1-) + 2-oxoglutarate in the cytosol. L-2-aminoadipate:2-oxoglutarate aminotransferase (2.6.1.39), encoded by XP_007696993.1.
- (2R)-homocitrate(3-) -> but-1-ene-1,2,4-tricarboxylate + H2O in the mitochondrion. (R)-2-hydroxybutane-1,2,4-tricarboxylate hydro-lyase (4.2.1.114|4.2.1.-), no gene assigned.
- but-1-ene-1,2,4-tricarboxylate + H2O -> (-)-homoisocitrate(3-) in the mitochondrion. Homoisocitrate hydro-lyase (4.2.1.36|4.2.1.114), encoded by XP_007705051.1.
- (-)-homoisocitrate(3-) + NAD(1-) <-> 2-oxoadipate(2-) + CO2 + NADH(2-) in the mitochondrion. (1R.2S)-1-hydroxybutane-1.2.4-tricarboxylate:NAD+ oxidoreductase (decarboxylating);homoisocitrate:NAD+ oxidoreductase (decarboxylating) (1.1.1.87|1.1.1.286), encoded by XP_007698432.1.

Subsystem: Lysine biosynthesis